Redox Metabolism in Agrococcus jejuensis DSM 22002
Subsystem of EMBL GEMs Agrococcus jejuensis DSM 22002, a genome-scale metabolic model of Agrococcus jejuensis DSM 22002. It holds 6 reactions and 4 genes.
The model file names no subsystems; reactions are grouped by the subsystem or pathway that their identifiers have in BiGG, VMH, KEGG or MetaCyc, so a group may be only a fragment of its pathway.

1. Aldehyde dehydrogenase  formaldehyde  NAD, EC 1.2.1.46
   Formaldehyde + H2O + Nicotinamide adenine dinucleotide -> Formate + 2 H+ + Nicotinamide adenine dinucleotide - reduced  (cytosol)
   Genes: WP_092504769.1 or WP_092504842.1

2. BMNMSHS
   Mycothiol (reduced) + Bimane -> 2 H+ + Bimane conjugated mycothiol (mtb)  (cytosol)

3. Cys-1D-myo-inositol 2-deoxy-D-glucopyranoside synthase
   ATP + L-Cysteine + 1D-myo-inositol 2-deoxy-D-glucopyranoside -> AMP + 2 H+ + Diphosphate + Cys-1D-myo-inositol 2-deoxy-D-glucopyranoside  (cytosol)
   Genes: WP_092506634.1

4. Formyl coa hydrolase, EC 3.1.2.10
   Formyl-CoA + H2O -> Coenzyme A + Formate + H+  (cytosol)

5. MYCTR
   Nicotinamide adenine dinucleotide phosphate + 2 Mycothiol (reduced) <-> H+ + Nicotinamide adenine dinucleotide phosphate - reduced + Mycothiol (oxidized - dimer)  (cytosol)
   Genes: WP_092501856.1

6. MYCTR2
   Oxidized glutathione + 2 Mycothiol (reduced) <-> 2 Reduced glutathione + Mycothiol (oxidized - dimer)  (cytosol)
   Genes: WP_092501856.1